Organism: Roseimaritima ulvae UC8, genome GCF_008065135.1 (Planctomycetota); 3 of 7 orthologous groups of one pathway present.

- Dcd, dCTP deaminase (COG0717; EC 3.5.4.13): UC8_RS04670 (WP_068140694.1, 193 aa)
  dCTP + H2O + H(+) = dUTP + NH4(+)
- ThyA, Thymidylate synthase (COG0207; EC 2.1.1.45): UC8_RS20765 (WP_068136618.1, 264 aa)
  dUMP + (6R)-5,10-methylene-5,6,7,8-tetrahydrofolate = 7,8-dihydrofolate + dTMP
- Tmk, Thymidylate kinase (COG0125; EC 2.7.4.9): UC8_RS03020 (WP_068142746.1, 268 aa), UC8_RS18240 (WP_068137163.1, 201 aa), UC8_RS19415 (WP_068139750.1, 231 aa)
  dTMP + ATP = dTDP + ADP
Not found in this genome: NrdD (COG1328), Dut (COG0756), Dut2 (COG4508), ThyX (COG1351)

Pathway or system: Thymidylate biosynthesis.
